Pathway: beta-Lactam resistance - Rhizobium croatiense
KEGG pathway rct01501
Organism: Rhizobium croatiense (Prokaryotes > Bacteria > Alphaproteobacteria > Rhizobium)
Projected from a reference pathway through KEGG orthologs, so not all of it need apply to this organism.
Class: Human Diseases > Drug resistance: antimicrobial

The beta-lactam antibiotics are the most widely used group of antibiotics, which exert their effect by interfering with the structural crosslinking of peptidoglycans in bacterial cell walls. Over the past decades, a rapid increase in the number of beta-lactam-resistant clinical isolates is observed. Bacterial resistance to beta-lactam antibiotics can be achieved by any of the following strategies: producing inactivating enzymes called beta-lactamases, altering the beta-lactam targets of penicillin-binding proteins (PBPs), reducing transport of beta-lactams into the periplasmic space via changes in porins, and using the mechanisms for exclusion of beta-lactams by way of efflux pumps. Resistance may result from intrinsic properties of organisms, through gene mutations, and through plasmid- and transposon-specified genes.

[Interactions and regulation (reference wiring, genes placed by orthology)]
Key: -> activation, -| inhibition, => induced expression, =| repressed expression, --- binding, -+- dissociation, ..> indirect effect, -/- lost interaction, ... state change.
UDPMurNAc(oyl-L-Ala-D-gamma-Glu-L-Lys-D-Ala-D-Ala) -| PYR68_14350 [ampR]
PYR68_14350 [ampR] =| PYR68_14355 [ampC]
nagZ -| PYR68_14350 [ampR] (indirect effect)
PYR68_14355 [ampC] -| beta-Lactam antibiotics
beta-Lactam antibiotics -| PYR68_04690 [mrcA] group (PYR68_04690 [mrcA], PYR68_06535 [mrcA], PYR68_20485 [mrcA], PYR68_03920 [mrcA]); PYR68_12710 [ftsI]; the complex of PYR68_15520 [acrB] + PYR68_15515 [acrA]
beta-Lactam antibiotics -> PYR68_13875 [oppA] group (PYR68_13875 [oppA], PYR68_13880 [oppB], PYR68_13885 [oppC], PYR68_13890 [oppD], PYR68_13895 [oppF]) (indirect effect)
PYR68_13875 [oppA] group -> nagZ (indirect effect)
bla/PYR68_16450 [penP] -| beta-Lactam antibiotics

[Genes]
nagZ (PYR68_07460): beta-N-acetylhexosaminidase [K01207; EC 3.2.1.52]
PYR68_14350: LysR family transcriptional regulator [K17850]
PYR68_14355: beta-lactamase [K01467; EC 3.5.2.6]
PYR68_13875: peptide ABC transporter substrate-binding protein [K15580]
PYR68_13880: ABC transporter permease subunit [K15581]
PYR68_13885: ABC transporter permease subunit [K15582]
PYR68_13890: ABC transporter ATP-binding protein [K15583]
PYR68_13895: ATP-binding cassette domain-containing protein [K10823]
bla (PYR68_04425): class A beta-lactamase [K17836; EC 3.5.2.6]
PYR68_16450: class A beta-lactamase-related serine hydrolase [K17836; EC 3.5.2.6]
PYR68_15515: efflux RND transporter periplasmic adaptor subunit [K03585]
PYR68_15520: efflux RND transporter permease subunit [K18138]
PYR68_04690: transglycosylase domain-containing protein [K05366; EC 2.4.99.28, 3.4.16.4]
PYR68_06535: penicillin-binding protein 1A [K05366; EC 2.4.99.28, 3.4.16.4]
PYR68_20485: transglycosylase domain-containing protein [K05366; EC 2.4.99.28, 3.4.16.4]
PYR68_03920: PBP1A family penicillin-binding protein [K05366; EC 2.4.99.28, 3.4.16.4]
PYR68_12710: penicillin-binding protein 2 [K03587; EC 3.4.16.4]
